Pathway: Glycerolipid metabolism - Acidilobus saccharovorans
KEGG pathway asc00561
Organism: Acidilobus saccharovorans (Prokaryotes > Archaea > Thermoproteota > Acidilobus)
Derived from the reference map by orthology, which does not show that the pathway is active here.
Only part of this genome's gene assignments is listed here.
Class: Metabolism > Lipid metabolism

[Reactions]
* UDP-glucose => UDP-6-sulfoquinovose. UDP-glucose + Sulfite <=> UDP-6-sulfoquinovose + H2O (R05775, EC 3.13.1.1). Catalysed by UDP-sulfoquinovose synthase: ASAC_0488.
* D-Glycerate => 2-Phospho-D-glycerate. D-Glycerate + ATP <=> 2-Phospho-D-glycerate + ADP (R08572, EC 2.7.1.165). Catalysed by glycerate 2-kinase: ASAC_1021.
